23S rRNA modification in Petroclostridium X23

Genome GCF_030013905.1 (Clostridia); 8 of 12 orthologous groups present.

- RlmH, 23S rRNA pseudoU1915 N3-methylase RlmH (COG1576; EC 2.1.1.177): QKW49_RS16410 (WP_282868161.1, 159 aa)
- RlmK, 23S rRNA G2069 N7-methylase RlmK or C1962 C5-methylase RlmI (COG1092; EC 2.1.1.264): QKW49_RS12380 (WP_282867861.1, 287 aa), QKW49_RS24270 (WP_282865208.1, 40 aa)
- RlmL, 23S rRNA G2445 N2-methylase RlmL (COG0116; EC 2.1.1.173): QKW49_RS06000 (WP_282866644.1, 378 aa)
- RlmN, 23S rRNA A2503 and tRNA A37 adenine C2-methylase RlmN (COG0820; EC 2.1.1.192): QKW49_RS03870 (WP_282866251.1, 343 aa)
- RlhA, 23S rRNA C2501 and tRNA U34 5'-hydroxylation protein RlhA/YrrN/YrrO (COG0826): QKW49_RS05655 (WP_282868073.1, 408 aa), QKW49_RS10290 (WP_282867452.1, 832 aa), QKW49_RS10995 (WP_282867578.1, 642 aa)
- RluA, 23S rRNA- or tRNA-specific pseudouridine synthase RluA (COG0564; EC 5.4.99.28;EC 5.4.99.29): QKW49_RS00980 (WP_282865730.1, 304 aa), QKW49_RS01910 (WP_282865905.1, 308 aa), QKW49_RS12375 (WP_282867860.1, 313 aa), QKW49_RS12545 (WP_282867893.1, 315 aa)
- MrnC, 23S rRNA maturation mini-RNase III (COG1939; EC 3.1.26.-): QKW49_RS12150 (WP_282867812.1, 148 aa)
- YhaM, 23S rRNA maturation 3'-5' exoribonuclease YhaM (COG3481): QKW49_RS14155 (WP_282863312.1, 326 aa)
Not found in this genome: RlmE (COG0293), RlmF (COG3129), RlmJ (COG2961), RlmM (COG2933)
